Organism: Shigella boydii CDC 3083-94. Proteins placed by automatic annotation (unreviewed entries).

Sub-pathway: 7,8-diaminononanoate from 8-amino-7-oxononanoate (SAM route)
Step 1 of 1: adenosylmethionine--8-amino-7-oxononanoate transaminase (EC 2.6.1.62). Genes: bioA (SbBS512_E2578, B2TVF6)
  (8S)-8-amino-7-oxononanoate + S-adenosyl-L-methionine = S-adenosyl-4-methylsulfanyl-2-oxobutanoate + (7R,8S)-7,8-diammoniononanoate [RHEA:16861]

Sub-pathway: biotin from 7,8-diaminononanoate
Step 1 of 2: dethiobiotin synthase (EC 6.3.3.3). Genes: bioD1 (SbBS512_E2574, B2TVF2), bioD2 (SbBS512_E1778, B2U1Q3)
  (7R,8S)-7,8-diammoniononanoate + CO2 + ATP = (4R,5S)-dethiobiotin + ADP + phosphate + 3 H(+) [RHEA:15805]

Not placed at a step:
Member: enoyl-[acyl-carrier-protein] reductase (NADH) (EC 1.3.1.9). Genes: fabI (SbBS512_E1522, B2U0I6)
  a 2,3-saturated acyl-[ACP] + NAD(+) = a (2E)-enoyl-[ACP] + NADH + H(+) [RHEA:10240]
Member: malonyl-[acyl-carrier protein] O-methyltransferase (EC 2.1.1.197). Genes: bioC (SbBS512_E2575, B2TVF3)
  malonyl-[ACP] + S-adenosyl-L-methionine = malonyl-[ACP] methyl ester + S-adenosyl-L-homocysteine [RHEA:17105]

Pathway: biotin biosynthesis (cofactor biosynthesis) in Shigella boydii CDC 3083-94.
